Cell cycle organisation > germline development > male germ cell division
Davidia involucrata, MapMan bin assignment (PLAZA 5.0)

Identifier: 13.7.1
Parent bin: Cell cycle organisation > germline development
Child terms with annotated genes: Cell cycle organisation > germline development > male germ cell division > transcription factor (DUO1) (3); Cell cycle organisation > germline development > male germ cell division > regulatory factor (DAZ) (1); Cell cycle organisation > germline development > male germ cell division > regulatory factor (DUO3) (2); Cell cycle organisation > germline development > male germ cell division > E3 ubiquitin protein ligase (APD) (6)

Cell cycle organisation > germline development > male germ cell division > transcription factor (DUO1) (3):
Dinv21664, Dinv43645, Dinv44081

Cell cycle organisation > germline development > male germ cell division > regulatory factor (DAZ) (1):
- Dinv41879

Cell cycle organisation > germline development > male germ cell division > regulatory factor (DUO3) (2):
Dinv13894, Dinv20052

Cell cycle organisation > germline development > male germ cell division > E3 ubiquitin protein ligase (APD) (6):
- Dinv01590
- Dinv05133
- Dinv39253
- Dinv23109
- Dinv28643
- Dinv35908
